Propanoyl-CoA degradation in Mycolicibacterium chubuense NBB4

Class: Metabolic intermediate metabolism. Proteins placed by automatic annotation (unreviewed entries).

Sub-pathway: succinyl-CoA from propanoyl-CoA
Step 3 of 3: methylmalonyl-CoA mutase (EC 5.4.99.2). Genes: Mycch_2479 (I4BIZ5)
  (R)-methylmalonyl-CoA = succinyl-CoA [RHEA:22888]
